# D-Amino acid metabolism - Pseudarthrobacter chlorophenolicus
KEGG pathway ach00470
Organism: Pseudarthrobacter chlorophenolicus (Prokaryotes > Bacteria > Actinomycetota > Pseudarthrobacter)
The steps and any description are KEGG's general ones. This genome's genes are matched to them by orthology.
Class: Metabolism > Metabolism of other amino acids

Reactions
- 2,5-Dioxopentanoate => 2-Oxoglutarate. 2,5-Dioxopentanoate + NADP+ + H2O <=> 2-Oxoglutarate + NADPH + H+ (R00264, EC 1.2.1.26). Catalysed by 2,5-dioxopentanoate dehydrogenase: Achl_0350.
- D-Arginine => 5-Guanidino-2-oxopentanoate. D-Arginine + Acceptor + H2O <=> 5-Guanidino-2-oxopentanoate + Ammonia + Reduced acceptor (R11018, EC 1.4.99.6). Catalysed by D-arginine dehydrogenase: Achl_1355.
- D-Arginine => D-Ornithine. D-Arginine + H2O <=> D-Ornithine + Urea (R02458, EC 3.5.3.10). Catalysed by guanidinobutyrase / D-arginase: Achl_0967.
- L-Alanine <=> D-Alanine (R00401, EC 5.1.1.1). Catalysed by alanine racemase: Achl_2606.
- D-Alanine => D-Alanyl-D-alanine. ATP + 2 D-Alanine <=> ADP + Orthophosphate + D-Alanyl-D-alanine (R01150, EC 6.3.2.4). Catalysed by D-alanine-D-alanine ligase: Achl_2251.
- D-Glutamine => D-Glutamate. D-Glutamine + H2O <=> D-Glutamate + Ammonia (R01579, EC 3.5.1.2). Catalysed by glutaminase: Achl_3622; phosphoribosylformylglycinamidine synthase subunit PurQ / glutaminase: Achl_0679.
- D-Glutamate => UDP-N-acetylmuramoyl-L-alanyl-D-glutamate. ATP + UDP-N-acetylmuramoyl-L-alanine + D-Glutamate <=> ADP + Orthophosphate + UDP-N-acetylmuramoyl-L-alanyl-D-glutamate (R02783, EC 6.3.2.9). Catalysed by UDP-N-acetylmuramoylalanine--D-glutamate ligase: Achl_1569.
- L-Glutamate <=> D-Glutamate (R00260, EC 5.1.1.3). Catalysed by glutamate racemase: Achl_2315.
- LL-2,6-Diaminoheptanedioate <=> meso-2,6-Diaminoheptanedioate (R02735, EC 5.1.1.7). Catalysed by diaminopimelate epimerase: Achl_1466.
- meso-2,6-Diaminoheptanedioate => L-Lysine. meso-2,6-Diaminoheptanedioate <=> L-Lysine + CO2 (R00451, EC 4.1.1.20). Catalysed by diaminopimelate decarboxylase: Achl_2357.
